Chorismate biosynthesis in Streptomyces wuyuanensis

Class: Metabolic intermediate biosynthesis. Proteins placed by automatic annotation (unreviewed entries).

Sub-pathway: chorismate from D-erythrose 4-phosphate and phosphoenolpyruvate
Step 1 of 7: 3-deoxy-7-phosphoheptulonate synthase (EC 2.5.1.54). Genes: SAMN05444921_104329 (A0A1G9QWM3)
  D-erythrose 4-phosphate + phosphoenolpyruvate + H2O = 7-phospho-2-dehydro-3-deoxy-D-arabino-heptonate + phosphate [RHEA:14717]
Step 2 of 7: 3-dehydroquinate synthase (EC 4.2.3.4). Genes: aroB (SAMN05444921_117108, A0A1G9Y385)
  7-phospho-2-dehydro-3-deoxy-D-arabino-heptonate = 3-dehydroquinate + phosphate [RHEA:21968]
Step 3 of 7: 3-dehydroquinate dehydratase (EC 4.2.1.10). Genes: aroQ (SAMN05444921_117107, A0A1G9Y1G3)
  3-dehydroquinate = 3-dehydroshikimate + H2O [RHEA:21096]
Step 5 of 7: shikimate kinase (EC 2.7.1.71). Genes: aroK (SAMN05444921_117109, A0A1G9Y1J5)
  shikimate + ATP = 3-phosphoshikimate + ADP + H(+) [RHEA:13121]
Step 6 of 7: 3-phosphoshikimate 1-carboxyvinyltransferase (EC 2.5.1.19). Genes: aroA (SAMN05444921_102367, A0A1G9P903)
  3-phosphoshikimate + phosphoenolpyruvate = 5-O-(1-carboxyvinyl)-3-phosphoshikimate + phosphate [RHEA:21256]
Step 7 of 7: chorismate synthase (EC 4.2.3.5). Genes: aroC (SAMN05444921_117110, A0A1G9Y2P6)
  5-O-(1-carboxyvinyl)-3-phosphoshikimate = chorismate + phosphate [RHEA:21020]
